Pyrimidine degradation in Halapricum salinum CBA1105

Genome GCF_004799665.1 (Euryarchaeota); 7 of 7 orthologous groups present.

- SsuD, Pyrimidine monooxygenase RutA (COG2141; EC 1.14.99.46): DV733_RS10400 (WP_049994756.1, 326 aa), DV733_RS13060 (WP_049992435.1, 335 aa)
- PncA, Ureidoacrylate amidohydrolase (COG1335; EC 3.5.1.110): DV733_RS12175 (WP_049994444.1, 190 aa)
- RidA, Enamine deaminase RidA (COG0251; EC 3.5.99.10): DV733_RS01590 (WP_049993438.1, 128 aa), DV733_RS05815 (WP_049994242.1, 125 aa)
- NfnB, Malonic semialdehyde reductase (COG0778; EC 1.1.1.298): DV733_RS03975 (WP_049993898.1, 206 aa)
- YdfG, 3-hydroxy acid dehydrogenase (COG4221; 1.1.1.298;EC 1.1.1.381): DV733_RS09185 (WP_049994980.1, 280 aa), DV733_RS10665 (WP_049994710.1, 239 aa)
- RutF, NADH-flavin reductase (COG1853; EC 1.5.1.42): DV733_RS04315 (WP_049993961.1, 219 aa)
- UraA, Xanthine/uracil permease (COG2233): DV733_RS08390 (WP_049995121.1, 517 aa)
